Protein lipoylation via endogenous pathway in Psychrobacter fozii

Class: Protein modification. Proteins placed by automatic annotation (unreviewed entries).

Sub-pathway: protein N(6)-(lipoyl)lysine from octanoyl-[acyl-carrier-protein]
Step 1 of 2: lipoyl(octanoyl) transferase (EC 2.3.1.181). Genes: lipB (DFP82_104171, A0A2V4UKE0)
  octanoyl-[ACP] + L-lysyl-[protein] = N(6)-octanoyl-L-lysyl-[protein] + holo-[ACP] + H(+) [RHEA:17665]
Step 2 of 2: lipoyl synthase (EC 2.8.1.8). Genes: lipA (DFP82_102266, A0A2V4UJC6)
  [[Fe-S] cluster scaffold protein carrying a second [4Fe-4S](2+) cluster] + N(6)-octanoyl-L-lysyl-[protein] + 2 oxidized [2Fe-2S]-[ferredoxin] + 2 S-adenosyl-L-methionine + 4 H(+) = [[Fe-S] cluster scaffold protein] + N(6)-[(R)-dihydrolipoyl]-L-lysyl-[protein] + 4 Fe(3+) + 2 hydrogen sulfide + 2 5'-deoxyadenosine + 2 L-methionine + 2 reduced [2Fe-2S]-[ferredoxin] [RHEA:16585]
